Organism: Tribonema minus. Proteins placed by automatic annotation (unreviewed entries).

Member: tRNA (guanine(46)-N(7))-methyltransferase (EC 2.1.1.33). Genes: JKP88DRAFT_271212 (A0A836CNR8)
  guanosine(46) in tRNA + S-adenosyl-L-methionine = N(7)-methylguanosine(46) in tRNA + S-adenosyl-L-homocysteine [RHEA:42708]

Pathway: N(7)-methylguanine-tRNA biosynthesis (trna modification) in Tribonema minus.
